XMP biosynthesis via de novo pathway in Trichoderma harzianum CBS 226.95

Class: Purine metabolism. Proteins placed by automatic annotation (unreviewed entries).

Sub-pathway: XMP from IMP
Step 1 of 1: IMP dehydrogenase (EC 1.1.1.205). Genes: M431DRAFT_508462 (A0A2T4AD84)
  IMP + NAD(+) + H2O = XMP + NADH + H(+) [RHEA:11708]
